# RNA processing > pre-RNA splicing > U2-type-intron-specific major spliceosome > U2 small nuclear ribonucleoprotein particle (snRNP) > splicing factor 3A complex

Organism: Marchantia polymorpha
Source: MapMan bin assignment (MapMan store resource 538)

RNA processing > pre-RNA splicing > U2-type-intron-specific major spliceosome > U2 small nuclear ribonucleoprotein particle (snRNP) > splicing factor 3A complex > component SF3A1 (1):
- mapoly0053s0080

RNA processing > pre-RNA splicing > U2-type-intron-specific major spliceosome > U2 small nuclear ribonucleoprotein particle (snRNP) > splicing factor 3A complex > component SF3A2 (1):
mapoly0069s0004

RNA processing > pre-RNA splicing > U2-type-intron-specific major spliceosome > U2 small nuclear ribonucleoprotein particle (snRNP) > splicing factor 3A complex > component SF3A3 (1):
mapoly0116s0041

Identifier: 16.1.1.2.3
Parent bin: RNA processing > pre-RNA splicing > U2-type-intron-specific major spliceosome > U2 small nuclear ribonucleoprotein particle (snRNP)
Child terms with annotated genes: RNA processing > pre-RNA splicing > U2-type-intron-specific major spliceosome > U2 small nuclear ribonucleoprotein particle (snRNP) > splicing factor 3A complex > component SF3A1 (1); RNA processing > pre-RNA splicing > U2-type-intron-specific major spliceosome > U2 small nuclear ribonucleoprotein particle (snRNP) > splicing factor 3A complex > component SF3A2 (1); RNA processing > pre-RNA splicing > U2-type-intron-specific major spliceosome > U2 small nuclear ribonucleoprotein particle (snRNP) > splicing factor 3A complex > component SF3A3 (1)
